RNA biosynthesis > transcriptional regulation > bZIP  transcription factor superfamily > TGA transcription factor activity
Acer truncatum, MapMan bin assignment (PLAZA 5.0)

Identifier: 15.5.4.4
Parent bin: RNA biosynthesis > transcriptional regulation > bZIP  transcription factor superfamily
Child terms with annotated genes: RNA biosynthesis > transcriptional regulation > bZIP  transcription factor superfamily > TGA transcription factor activity > transcription factor (TGA) (8); RNA biosynthesis > transcriptional regulation > bZIP  transcription factor superfamily > TGA transcription factor activity > transcriptional co-activator (BOP) (1)

RNA biosynthesis > transcriptional regulation > bZIP  transcription factor superfamily > TGA transcription factor activity > transcription factor (TGA) (8):
- Atru.chr1.1437
- Atru.chr11.1327
- Atru.chr12.1278
- Atru.chr12.1288
- Atru.chr13.1298
- Atru.chr3.3257
- Atru.chr4.315
- Atru.chr6.1988

RNA biosynthesis > transcriptional regulation > bZIP  transcription factor superfamily > TGA transcription factor activity > transcriptional co-activator (BOP) (1):
Atru.chr1.1279
